Threonine and Lysine Metabolism in Dyadobacter crusticola DSM 16708
Subsystem of EMBL GEMs Dyadobacter crusticola DSM 16708, a genome-scale metabolic model of Dyadobacter crusticola DSM 16708. It holds 12 reactions and 16 genes.
The model file names no subsystems; reactions are grouped by the subsystem or pathway that their identifiers have in BiGG, VMH, KEGG or MetaCyc, so a group may be only a fragment of its pathway.

reaction | equation | compartment | EC | gene rule | PMID
Aspartate kinase | L-Aspartate + ATP <-> 4-Phospho-L-aspartate + ADP | cytosol | 2.7.2.4 | WP_031529704.1 or WP_031530668.1 | -
Aspartate-semialdehyde dehydrogenase | L-Aspartate 4-semialdehyde + Nicotinamide adenine dinucleotide phosphate + Phosphate <-> 4-Phospho-L-aspartate + H+ + Nicotinamide adenine dinucleotide phosphate - reduced | cytosol | 1.2.1.11 | WP_031529574.1 | -
L-allo-threonine dehydrogenase | L-Allo-threonine + Nicotinamide adenine dinucleotide phosphate <-> L-2-Amino-3-oxobutanoate + H+ + Nicotinamide adenine dinucleotide phosphate - reduced | cytosol | 1.1.1.381 | WP_031529472.1 | -
Homoserine dehydrogenase (NADPH) | L-Homoserine + Nicotinamide adenine dinucleotide phosphate <-> L-Aspartate 4-semialdehyde + H+ + Nicotinamide adenine dinucleotide phosphate - reduced | cytosol | 1.1.1.3 | WP_031530668.1 | -
Dihydrodipicolinate synthase | L-Aspartate 4-semialdehyde + Pyruvate -> 2,3-Dihydrodipicolinate + H+ + 2 H2O | cytosol | - | WP_031525540.1 or WP_031529017.1 or WP_031530798.1 | -
Dihydrodipicolinate reductase (NADPH) | 2,3-Dihydrodipicolinate + H+ + Nicotinamide adenine dinucleotide phosphate - reduced -> Nicotinamide adenine dinucleotide phosphate + 2,3,4,5-Tetrahydrodipicolinate | cytosol | 1.3.1.26 | WP_031527304.1 | -
Tetrahydrodipicolinate succinylase | H2O + Succinyl-CoA + 2,3,4,5-Tetrahydrodipicolinate -> Coenzyme A + N-Succinyl-2-L-amino-6-oxoheptanedioate | cytosol | 2.3.1.117 | WP_031527889.1 or WP_031529041.1 or WP_084165744.1 | -
Succinyldiaminopimelate transaminase | 2-Oxoglutarate + N-Succinyl-LL-2,6-diaminoheptanedioate <-> L-Glutamate + N-Succinyl-2-L-amino-6-oxoheptanedioate | cytosol | 2.6.1.17 | WP_031530657.1 | -
Succinyl-diaminopimelate desuccinylase | H2O + N-Succinyl-LL-2,6-diaminoheptanedioate -> LL-2,6-Diaminoheptanedioate + Succinate | cytosol | 3.5.1.18 | WP_031528671.1 | -
Diaminopimelate epimerase | LL-2,6-Diaminoheptanedioate <-> Meso-2,6-Diaminoheptanedioate | cytosol | 5.1.1.7 | WP_031525578.1 | -
Diaminopimelate decarboxylase | Meso-2,6-Diaminoheptanedioate + H+ -> CO2 + L-Lysine | cytosol | 4.1.1.20 | WP_031530457.1 | -
Threonine synthase | H2O + O-Phospho-L-homoserine -> Phosphate + L-Threonine | cytosol | 4.2.3.1 | WP_031527784.1 | -